Pathway: beta-Alanine metabolism - Niveispirillum cyanobacteriorum
KEGG pathway ncb00410
Organism: Niveispirillum cyanobacteriorum (Prokaryotes > Bacteria > Alphaproteobacteria > Niveispirillum)
The steps and any description are KEGG's general ones. This genome's genes are matched to them by orthology.
Class: Metabolism > Metabolism of other amino acids

## Reactions
* Propanoyl-CoA <=> Propenoyl-CoA. Electron-transferring flavoprotein + Propanoyl-CoA <=> Reduced electron-transferring flavoprotein + Propenoyl-CoA (R04432, EC 1.3.8.1). Catalysed by butyryl-CoA dehydrogenase: C0V82_19395.
* Propenoyl-CoA <=> 3-Hydroxypropionyl-CoA. 3-Hydroxypropionyl-CoA <=> Propenoyl-CoA + H2O (R03045, EC 4.2.1.17). Catalysed by enoyl-CoA hydratase: C0V82_23500.
* 3-Oxopropanoate => Acetyl-CoA. 3-Oxopropanoate + CoA + NAD+ <=> Acetyl-CoA + CO2 + NADH + H+ (R00705, EC 1.2.1.18, 1.2.1.27). Catalysed by malonate-semialdehyde dehydrogenase (acetylating) / methylmalonate-semialdehyde dehydrogenase: mmsA (C0V82_17560), mmsA (C0V82_23490).
* 3-Oxopropanoate => Acetyl-CoA. 3-Oxopropanoate + CoA + NADP+ <=> Acetyl-CoA + CO2 + NADPH + H+ (R00706, EC 1.2.1.18). Catalysed by malonate-semialdehyde dehydrogenase (acetylating) / methylmalonate-semialdehyde dehydrogenase: mmsA.
* 3-Oxopropanoate <=> beta-Alanine. L-Alanine + 3-Oxopropanoate <=> Pyruvate + beta-Alanine (R00907, EC 2.6.1.18). Catalysed by beta-alanine--pyruvate transaminase: C0V82_24885.
* beta-Alanine => Pantothenate. ATP + (R)-Pantoate + beta-Alanine <=> AMP + Diphosphate + Pantothenate (R02473, EC 6.3.2.1). Catalysed by pantoate--beta-alanine ligase: C0V82_07980.
* L-Aspartate => beta-Alanine. L-Aspartate <=> beta-Alanine + CO2 (R00489, EC 4.1.1.11). Catalysed by aspartate 1-decarboxylase: C0V82_10775.
* 3-Ureidopropionate <=> beta-Alanine. 3-Ureidopropionate + H2O <=> beta-Alanine + CO2 + Ammonia (R00905, EC 3.5.1.6). Catalysed by beta-ureidopropionase / N-carbamoyl-L-amino-acid hydrolase: C0V82_24775.
* 3-Aminopropanal => beta-Alanine. 3-Aminopropanal + NAD+ + H2O <=> beta-Alanine + NADH + H+ (R00904, EC 1.2.1.3). Catalysed by aldehyde dehydrogenase (NAD+): C0V82_19360, C0V82_19835.
* 4-Aminobutyraldehyde => 4-Aminobutanoate. 4-Aminobutyraldehyde + NAD+ + H2O <=> 4-Aminobutanoate + NADH + H+ (R02549, EC 1.2.1.3). Catalysed by aldehyde dehydrogenase (NAD+): C0V82_19360, C0V82_19835.
